Carbohydrate-active enzymes of one genome, by CAZy family (locus or protein name [GenBank protein]).
Glycoside Hydrolases (GH) in 80 proteins; GlycosylTransferases (GT) in 43 proteins; Polysaccharide Lyases (PL) in 1 proteins; Carbohydrate Esterases (CE) in 6 proteins; Carbohydrate-Binding Modules (CBM) in 14 proteins

GH1
  E5283_11875 [QIN39629.1]
  E5283_08040 [QIN38917.1]
  E5283_11715 [QIN39598.1]
  E5283_09820 [QIN39245.1]
  E5283_12025 [QIN39656.1]
  E5283_16600 [QIN40504.1]
  E5283_11210 [QIN39500.1]
  E5283_23435 [QIN41762.1]
GH2
  E5283_21400 [QIN41393.1]
GH3
  E5283_02515 [QIN37906.1]
  E5283_01555 (NagZ) [QIN37730.1]
  E5283_08510 (BglX) [QIN39005.1]
GH4
  E5283_02285 [QIN37863.1]
  E5283_16430 [QIN40472.1]
  E5283_10035 [QIN39288.1]
GH5
  E5283_19090 [QIN40962.1]
GH5+CBM35
  E5283_11880 [QIN39630.1]
GH8
  E5283_15140 [QIN40242.1]
  E5283_15100 (BcsZ) [QIN40234.1]
GH13
  E5283_04385 (TreY) [QIN38258.1]
  E5283_18625 (TreC) [QIN40879.1]
  E5283_07595 (AmyA) [QIN38839.1]
  E5283_17145 [QIN40608.1]
  E5283_05395 [QIN38447.1]
  E5283_03920 [QIN38170.1]
GH18
  E5283_02125 [QIN37831.1]
GH18+CBM5+CBM5
  E5283_23805 [QIN41835.1]
GH19
  E5283_05110 [QIN38395.1]
GH19+CBM73
  E5283_23815 [QIN41837.1]
GH20
  E5283_18645 [QIN40882.1]
GH23
  E5283_23810 (IagB) [QIN41836.1]
  E5283_06765 (EmtA) [QIN38688.1]
  E5283_10170 (MltF) [QIN39315.1]
  E5283_12340 (MltC) [QIN41962.1]
  E5283_19590 (SltY) [QIN41056.1]
GH23+CBM50+CBM50
  E5283_20595 (MltD) [QIN41241.1]
GH24
  E5283_01835 [QIN37780.1]
  E5283_12885 [QIN39818.1]
  E5283_15035 (fragment) [QIN40221.1]
  E5283_10615 [QIN39392.1]
  E5283_00450 [QIN37530.1]
GH26
  E5283_01985 [QIN37805.1]
GH31
  E5283_23460 [QIN41767.1]
  E5283_16000 [QIN40392.1]
  E5283_16750 (YicI) [QIN40532.1]
GH32
  E5283_19050 [QIN40954.1]
  E5283_04485 [QIN38277.1]
  E5283_19060 [QIN40956.1]
GH36
  E5283_15895 [QIN40371.1]
  E5283_13240 [QIN39887.1]
GH37
  E5283_15020 (TreF) [QIN40218.1]
  E5283_06745 [QIN38684.1]
GH38
  E5283_18605 [QIN40875.1]
  E5283_22970 (MngB) [QIN41679.1]
GH42
  E5283_00980 [QIN37625.1]
GH43
  E5283_20130 [QIN41157.1]
GH43+CBM91
  E5283_18715 [QIN40895.1]
GH53
  E5283_00975 [QIN37624.1]
GH65
  E5283_05360 [QIN38440.1]
GH73
  E5283_01415 (FlgJ) [QIN37704.1]
GH77
  E5283_14530 (MalQ) [QIN40127.1]
GH88
  E5283_12575 [QIN39759.1]
GH102
  E5283_11585 (MltA) [QIN39575.1]
GH103
  E5283_11130 (MltB) [QIN39486.1]
GH105
  E5283_07190 [QIN38766.1]
GH127
  E5283_17075 [QIN40594.1]
GH154
  E5283_12585 [QIN39761.1]
GH186
  E5283_01255 (MdoG) [QIN41870.1]
  E5283_03985 [QIN38182.1]
GHnc
  E5283_16460 [QIN40478.1]
  E5283_17150 [QIN40609.1]
  E5283_01505 (YceG) [QIN37720.1]
GT2
  E5283_14840 [QIN40186.1]
  E5283_14915 (ArnC) [QIN41981.1]
  E5283_16860 [QIN40552.1]
  E5283_12430 (PgaC) [QIN39730.1]
  E5283_16870 [QIN40554.1]
  E5283_15110 (BcsA) [QIN40236.1]
  E5283_01260 (MdoH) [QIN37673.1]
  E5283_08175 (WcaE) [QIN38943.1]
  E5283_16940 [QIN40567.1]
  E5283_16900 [QIN40560.1]
  E5283_08195 (WcaA) [QIN38947.1]
  E5283_08065 [QIN38922.1]
GT4
  E5283_16875 [QIN40555.1]
  E5283_08150 (WcaI) [QIN38939.1]
  E5283_16880 [QIN40556.1]
  E5283_08120 (WcaL) [QIN38933.1]
GT5
  E5283_14570 (GlgA) [QIN40135.1]
GT9
  E5283_16915 (RfaF) [QIN40563.1]
  E5283_16935 [QIN41995.1]
  E5283_16885 (RfaQ) [QIN40557.1]
  E5283_16910 (RfaC) [QIN40562.1]
  E5283_02080 [QIN37822.1]
GT19
  E5283_20445 (LpxB) [QIN41218.1]
GT20
  E5283_07310 (OtsA) [QIN38789.1]
GT26
  E5283_15440 (RffM) [QIN40290.1]
GT28
  E5283_20030 (MurG) [QIN41139.1]
GT30
  E5283_16865 [QIN40553.1]
GT35
  E5283_14565 [QIN40134.1]
  E5283_14535 (MalP) [QIN40128.1]
GT41
  E5283_07565 [QIN38833.1]
GT51
  E5283_10020 (PbpC) [QIN39285.1]
  E5283_20290 (MrcB) [QIN41187.1]
  E5283_14435 (MrcA) [QIN40108.1]
  E5283_13560 (MtgA) [QIN39947.1]
GT56
  E5283_15450 [QIN40292.1]
GT83
  E5283_14900 (ArnT) [QIN40198.1]
GT84+GH189+GH94
  E5283_05170 [QIN38406.1]
GT119
  E5283_20025 (FtsW) [QIN41138.1]
  E5283_22625 (MrdB) [QIN41621.1]
GT120
  E5283_15445 (WzyE) [QIN40291.1]
GT121
  E5283_16895 [QIN40559.1]
GT130
  E5283_08060 [QIN38921.1]
GTnc
  E5283_08185 (WcaC) [QIN38945.1]
PL22
  E5283_11790 [QIN39612.1]
CE4
  E5283_00895 (PuuE) [QIN37608.1]
CE4+GH153
  E5283_12425 (PgaB) [QIN39729.1]
CE8
  E5283_23145 [QIN41707.1]
CE9
  E5283_22775 (NagA) [QIN41643.1]
  E5283_13215 (NagA) [QIN39882.1]
CE11
  E5283_20060 (LpxC) [QIN41145.1]
CBM34+GH13
  E5283_21080 (MalZ) [QIN41330.1]
CBM48+GH13
  E5283_14585 (GlgB) [QIN40138.1]
  E5283_04390 (TreZ) [QIN38259.1]
  E5283_04380 (GlgX) [QIN38257.1]
  E5283_14580 (GlgX) [QIN40137.1]
CBM50
  E5283_11345 (NlpD) [QIN39527.1]
  E5283_21900 (LysM) [QIN41487.1]
  E5283_11960 [QIN39644.1]
  E5283_07100 (MepM) [QIN38749.1]

Together, these records describe Enterobacter ludwigii CEB04.